A KEGG organism pathway
Organism: Nitrospira defluvii (Prokaryotes > Bacteria > Nitrospirota > Nitrospira)
Derived from the reference map by orthology, which does not show that the pathway is active here.

[Reaction sequence 1 (genes listed for only part of it)]
(1) Glycine => L-Serine. 5,10-Methylenetetrahydrofolate + Glycine + H2O <=> Tetrahydrofolate + L-Serine (R00945, EC 2.1.2.1). Catalysed by glycine hydroxymethyltransferase: glyA (NIDE0168).
(2) L-Serine => Hydroxypyruvate. L-Serine + Glyoxylate <=> Hydroxypyruvate + Glycine (R00588, EC 2.6.1.45). Catalysed by alanine-glyoxylate transaminase / serine-glyoxylate transaminase / serine-pyruvate transaminase: NIDE1160.
(3) Hydroxypyruvate => D-Glycerate. Reaction R01388. No gene is listed for this step.
(4) D-Glycerate => 2-Phospho-D-glycerate. D-Glycerate + ATP <=> 2-Phospho-D-glycerate + ADP (R08572, EC 2.7.1.165). Catalysed by glycerate 2-kinase: ttuD (NIDE0496).
(5) 2-Phospho-D-glycerate <=> Phosphoenolpyruvate. 2-Phospho-D-glycerate <=> Phosphoenolpyruvate + H2O (R00658, EC 4.2.1.11). Catalysed by enolase 1/2/3: eno (NIDE2913).
(6) Phosphoenolpyruvate => Oxaloacetate. Reaction R00345. No gene is listed for this step.
(7) Oxaloacetate => (S)-Malate. (S)-Malate + NAD+ <=> Oxaloacetate + NADH + H+ (R00342, EC 1.1.1.37). Catalysed by malate dehydrogenase: mdh (NIDE3562).
(8) (S)-Malate => L-Malyl-CoA. Reaction R01256. No gene is listed for this step.
(9) L-Malyl-CoA => Glyoxylate. Reaction R00473. No gene is listed for this step.
(10) Glyoxylate => Glycine. Reaction R00588 (NIDE1160), as in step 2 of reaction sequence 1.

[Reaction sequence 2 (genes listed for only part of it)]
(1) 3-Phospho-D-glycerate => 3-Phosphonooxypyruvate. 3-Phospho-D-glycerate + NAD+ <=> 3-Phosphonooxypyruvate + NADH + H+ (R01513, EC 1.1.1.95). Catalysed by D-3-phosphoglycerate dehydrogenase / 2-oxoglutarate reductase: serA (NIDE3443).
(2) 3-Phosphonooxypyruvate => O-Phospho-L-serine. Reaction R04173. No gene is listed for this step.
(3) O-Phospho-L-serine => L-Serine. O-Phospho-L-serine + H2O <=> L-Serine + Orthophosphate (R00582, EC 3.1.3.3). Catalysed by phosphoserine / homoserine phosphotransferase: thrH (NIDE4070).

[Further reactions]
  Acetate <=> Acetyl phosphate. ATP + Acetate <=> ADP + Acetyl phosphate (R00315, EC 2.7.2.1). Catalysed by acetate kinase: ackA (NIDE3516).
  Acetate <=> Acetyl-CoA. ATP + Acetate + CoA <=> AMP + Diphosphate + Acetyl-CoA (R00235, EC 6.2.1.1). Catalysed by acetyl-CoA synthetase: acsA (NIDE1643), acsA (NIDE3851).
  (2R)-3-Sulfolactate => 3-Sulfopyruvate. (2R)-3-Sulfolactate + NAD+ <=> 3-Sulfopyruvate + NADH + H+ (R07136, EC 1.1.1.37). Catalysed by malate dehydrogenase: mdh.
  3-Sulfopyruvate => Sulfoacetaldehyde. 3-Sulfopyruvate <=> Sulfoacetaldehyde + CO2 (R05774, EC 4.1.1.79). Catalysed by sulfopyruvate decarboxylase subunit alpha: comD (NIDE0732); sulfopyruvate decarboxylase subunit beta: comE (NIDE0733).
  Glycerone phosphate <=> D-Fructose 1,6-bisphosphate. D-Fructose 1,6-bisphosphate <=> Glycerone phosphate + D-Glyceraldehyde 3-phosphate (R01068, EC 4.1.2.13). Catalysed by fructose 1,6-bisphosphate aldolase/phosphatase: fbpV (NIDE2031); fructose-bisphosphate aldolase, class I: fbaB (NIDE2980).
  D-Fructose 1,6-bisphosphate => D-Fructose 6-phosphate. D-Fructose 1,6-bisphosphate + H2O <=> D-Fructose 6-phosphate + Orthophosphate (R00762, EC 3.1.3.11). Catalysed by fructose 1,6-bisphosphate aldolase/phosphatase: fbpV; fructose-1,6-bisphosphatase I: fbp (NIDE2981).
  D-Fructose 6-phosphate => D-Fructose 1,6-bisphosphate. ATP + D-Fructose 6-phosphate <=> ADP + D-Fructose 1,6-bisphosphate (R00756, EC 2.7.1.11). Catalysed by 6-phosphofructokinase 1: NIDE4287; ATP-dependent phosphofructokinase / diphosphate-dependent phosphofructokinase: pfkA (NIDE3182).
  L-Serine => 5,10-Methylenetetrahydromethanopterin. L-Serine + 5,6,7,8-Tetrahydromethanopterin <=> 5,10-Methylenetetrahydromethanopterin + Glycine + H2O (R09099, EC 2.1.2.1). Catalysed by glycine hydroxymethyltransferase: glyA.
  2-Phospho-D-glycerate <=> 3-Phospho-D-glycerate (R01518, EC 5.4.2.11, 5.4.2.12). Catalysed by 2,3-bisphosphoglycerate-dependent phosphoglycerate mutase: gpmA (NIDE0478); 2,3-bisphosphoglycerate-independent phosphoglycerate mutase: apgM (NIDE4112).
  Formate => CO2. Formate + NAD+ <=> H+ + CO2 + NADH (R00519, EC 1.17.1.9). Catalysed by formate dehydrogenase major subunit: fdsA (NIDE1932); formate dehydrogenase iron-sulfur subunit: fdsB (NIDE1931).
  Acetyl-CoA => Pyruvate. 2 Reduced ferredoxin + Acetyl-CoA + CO2 + 2 H+ <=> 2 Oxidized ferredoxin + Pyruvate + CoA (R01196, EC 1.2.7.1). Catalysed by pyruvate ferredoxin oxidoreductase alpha subunit: forA (NIDE0827), porA (NIDE0971), vorA (NIDE3874); pyruvate ferredoxin oxidoreductase beta subunit: forB (NIDE0823), porB (NIDE0970), porB2-C (NIDE1464), forB2 (NIDE1465), vorB (NIDE3873); pyruvate ferredoxin oxidoreductase delta subunit: porE (NIDE0968); pyruvate ferredoxin oxidoreductase gamma subunit: forC (NIDE0824), porC (NIDE0969), vorCD (NIDE3875).

[Compounds on the reference map, across all species]
CO2; Pyruvate; Acetyl-CoA; Acetate; Oxaloacetate; Glycine; Glyoxylate; Formate; L-Serine; Formaldehyde; Phosphoenolpyruvate; L-Tyrosine; D-Fructose 6-phosphate; Tetrahydrofolate; Glycerone phosphate; D-Glyceraldehyde 3-phosphate; Methanol; 5,10-Methylenetetrahydrofolate; (S)-Malate; Hydroxypyruvate; Glycerone; 3-Phospho-D-glycerate; D-Ribulose 5-phosphate; Methylamine; Acetyl phosphate; D-Xylulose 5-phosphate; CO; D-Glycerate; 2-Oxoadipate; D-Fructose 1,6-bisphosphate; Tyramine; Dimethylamine; Trimethylamine; Sulfoacetaldehyde; 2-Phospho-D-glycerate; Methanofuran; Coenzyme F420; Formylmethanofuran; O-Phospho-L-serine; S-Formylglutathione; N-Methyl-L-glutamate; Reduced coenzyme F420; Trimethylamine N-oxide; 5,6,7,8-Tetrahydromethanopterin; 5-Formyl-5,6,7,8-tetrahydromethanopterin; Methane; 3-Phosphonooxypyruvate; Coenzyme M; 2-(Methylthio)ethanesulfonate; 5,10-Methenyltetrahydromethanopterin; L-Malyl-CoA; 5,10-Methylenetetrahydromethanopterin; 5-Methyl-5,6,7,8-tetrahydromethanopterin; Coenzyme B; 5-Amino-6-(1-D-ribitylamino)uracil; Coenzyme M 7-mercaptoheptanoylthreonine-phosphate heterodisulfide; 3-Sulfopyruvate; D-arabino-Hex-3-ulose 6-phosphate; (2R)-O-Phospho-3-sulfolactate; (2R)-3-Sulfolactate; S-(Hydroxymethyl)glutathione; (R)-(Homo)2-citrate; 2-Oxopimelate; 2-Oxosuberate; 7-Oxoheptanoic acid; 7-Mercaptoheptanoic acid; 7-Mercaptoheptanoylthreonine; (-)-threo-Iso(homo)2-citrate; (R)-(Homo)3-citrate; (-)-threo-Iso(homo)3-citrate; 5-Methyl-H4SPT; Tetrahydrosarcinapterin; Coenzyme F420-3; Coenzyme F420-1; Coenzyme F420-0; 7,8-Didemethyl-8-hydroxy-5-deazariboflavin; (2S)-Lactyl-2-diphospho-5'-guanosine; (2S)-2-Phospholactate; cis-(Homo)2-aconitate; cis-(Homo)3-aconitate; gamma-Glutamyltyramine; (5-Formylfuran-3-yl)methyl phosphate; [5-(Aminomethyl)furan-3-yl]methyl phosphate; [5-(Aminomethyl)furan-3-yl]methyl diphosphate; (4-{4-[2-(gamma-L-Glutamylamino)ethyl]phenoxymethyl}furan-2-yl)methanamine; 5-Amino-5-(4-hydroxybenzyl)-6-(D-ribitylimino)-5,6-dihydrouracil; Dehydro coenzyme F420-0; Enolpyruvoyl-2-diphospho-5'-guanosine

The pathway described above: Methane metabolism - Nitrospira defluvii
KEGG pathway nde00680
Class: Metabolism > Energy metabolism

Methane is metabolized principally by methanotrophs and methanogens in the global carbon cycle. Methanotrophs consume methane as the only source of carbon, while methanogens produce methane as a metabolic byproduct. Methylotrophs, which are microorganisms that can obtain energy for growth by oxidizing one-carbon compounds, such as methanol and methane, are situated between methanotrophs and methanogens. Methanogens can obtain energy for growth by converting a limited number of substrates to methane under anaerobic conditions. Three types of methanogenic pathways are known: CO2 to methane, methanol to methane, and acetate to methane. Methanogens use 2-mercaptoethanesulfonate (CoM; coenzyme M) as the terminal methyl carrier in methanogenesis and have four enzymes for CoM biosynthesis. Coenzyme B-Coenzyme M heterodisulfide reductase (Hdr), requiring for the final reaction steps of methanogenic pathway, is divided into two types: cytoplasmic HdrABC in most methanogens and membrane-bound HdrED in Methanosarcina species. In methanotrophs and methyltrophs methane is oxidized to form formaldehyde, which is at the diverging point for further oxidation to CO2 for energy source and assimilation for biosynthesis. There are three pathways that convert formaldehyde to C2 or C3 compounds: serine pathway, ribulose monophosphate pathway, and xylulose monophosphate pathway. The first two pathways are found in prokaryotes and the third is found in yeast. As a special case of methylotrophs, various amines can be used as carbon sources in trimethylamine metabolism.

[Related pathways]
  Glycolysis / Gluconeogenesis; Pentose phosphate pathway; Glycine, serine and threonine metabolism; Lysine biosynthesis; Glyoxylate and dicarboxylate metabolism; Other carbon fixation pathways; Riboflavin metabolism; Folate biosynthesis; Nitrogen metabolism; Sulfur metabolism
